Formaldehyde degradation in Paracoccus subflavus

Class: One-carbon metabolism. Proteins placed by automatic annotation (unreviewed entries).

Sub-pathway: formate from formaldehyde (glutathione route)
Step 1 of 3: S-(hydroxymethyl)glutathione synthase (EC 4.4.1.22). Genes: gfa (EYE42_08170, A0A4Q9G0A0)
  S-(hydroxymethyl)glutathione = glutathione + formaldehyde [RHEA:22488]
